A KEGG organism pathway
Organism: Bradyrhizobium diazoefficiens USDA 110 (Prokaryotes > Bacteria > Alphaproteobacteria > Bradyrhizobium)
The steps and any description are KEGG's general ones. This genome's genes are matched to them by orthology.

## Reactions
  (5S,6S)-6-Amino-5-hydroxycyclohexa-1,3-diene-1-carboxylate <=> (1R,6S)-6-Amino-5-oxocyclohex-2-ene-1-carboxylate (R09707, EC 5.3.3.17). Catalysed by trans-2,3-dihydro-3-hydroxyanthranilate isomerase: bll5643.
  5-Methylphenazine-1-carboxylate => Pyocyanine. 5-Methylphenazine-1-carboxylate + NADH + Oxygen <=> Pyocyanine + NAD+ + CO2 + H2O (R11346, EC 1.14.13.218). Catalysed by 5-methylphenazine-1-carboxylate 1-monooxygenase: bll2502.
  Phenazine-1-carboxylate => 1-Hydroxyphenazine. Phenazine-1-carboxylate + NADH + Oxygen + H+ <=> 1-Hydroxyphenazine + NAD+ + CO2 + H2O (R11578, EC 1.14.13.218). Catalysed by 5-methylphenazine-1-carboxylate 1-monooxygenase: bll2502.

Name of this pathway: Phenazine biosynthesis - Bradyrhizobium diazoefficiens USDA 110
KEGG pathway bja00405
Class: Metabolism > Biosynthesis of other secondary metabolites
